Exchange and demand reactions in Enterobacter dykesii
Subsystem of 2797506.3 (emmamglass/ProbioticsAndWomensHealth), a genome-scale metabolic model of Enterobacter dykesii. It holds 46 reactions.

Boundary reactions, extracellular, both ways: Folate; Co2+; Pyridoxol; K+; L-Phenylalanine; Citrulline; L-Valine; Na+; Phosphate; Cl-; L-Tryptophan; L-Histidine; Mn2+; PAN; L-Methionine; L-Tyrosine; Mg; Oxaloacetate; Fe2+; Choline; Ca2+; Citrate; Deoxycytidine; L-Leucine; Thiamin; BIOT; Sulfate; Adenosine; Riboflavin; H+; H2O; L-Alanine; L-Arginine; L-Asparagine; L-Aspartate; L-Cysteine; L-Glutamine; L-Glutamate; Glycine; L-Isoleucine; L-Lysine; L-Proline; L-Serine; L-Threonine; D-Glucose.

Boundary reactions, cytosol, leaves the system: Biomass.